Organism: Zea mays

Receptors in cell-cell communication lists:
- A0A317YAA4: listed by PlantPhoneDB; from orthologs
- LOC103643604: listed by PlantPhoneDB; from orthologs

Ligand: LOC100272764